Protein biosynthesis > ribosome biogenesis > large ribosomal subunit (LSU) > LSU proteome > component RPL32
Solanum tuberosum, MapMan bin assignment (PLAZA 5.0)

Identifier: 17.1.2.1.33
Parent bin: Protein biosynthesis > ribosome biogenesis > large ribosomal subunit (LSU) > LSU proteome

Genes assigned to this bin (3):
- LOC102603686 (60S ribosomal protein L32-1-like)
- PGSC0003DMG400002274
- PGSC0003DMG400013598
